Thymidylate biosynthesis in Thermomicrobium roseum DSM 5159

Genome GCF_000021685.1 (Other_Bacteria); 3 of 7 orthologous groups present.

- Dcd, dCTP deaminase (COG0717; EC 3.5.4.13): TRD_RS02525 (WP_012641950.1, 197 aa), TRD_RS11045 (WP_012642960.1, 174 aa), TRD_RS13010 (WP_012642383.1, 171 aa)
  dCTP + H2O + H(+) = dUTP + NH4(+)
- ThyX, Thymidylate synthase, FAD-dependent (COG1351; EC 2.1.1.148): TRD_RS10450 (WP_012643046.1, 557 aa)
  dUMP + (6R)-5,10-methylene-5,6,7,8-tetrahydrofolate + NADPH + H(+) = dTMP + (6S)-5,6,7,8-tetrahydrofolate + NADP(+)
- Tmk, Thymidylate kinase (COG0125; EC 2.7.4.9): TRD_RS00975 (WP_012641614.1, 210 aa)
  dTMP + ATP = dTDP + ADP
Not found in this genome: NrdD (COG1328), Dut (COG0756), Dut2 (COG4508), ThyA (COG0207)
